A KEGG organism pathway
Organism: Nitrosospira multiformis (Prokaryotes > Bacteria > Betaproteobacteria > Nitrosospira)
The steps and any description are KEGG's general ones. This genome's genes are matched to them by orthology.

[Reaction sequence 1]
Step 1: D-Glucose 1-phosphate => dTDP-glucose. dTTP + D-Glucose 1-phosphate <=> Diphosphate + dTDP-glucose (R02328, EC 2.7.7.24). Catalysed by glucose-1-phosphate thymidylyltransferase: Nmul_A0266.
Step 2: dTDP-glucose => dTDP-4-oxo-6-deoxy-D-glucose. dTDP-glucose <=> dTDP-4-oxo-6-deoxy-D-glucose + H2O (R06513, EC 4.2.1.46). Catalysed by dTDP-glucose 4,6-dehydratase: Nmul_A0264.
Step 3: dTDP-4-oxo-6-deoxy-D-glucose <=> dTDP-4-dehydro-beta-L-rhamnose (R06514, EC 5.1.3.13). Catalysed by dTDP-4-dehydrorhamnose 3,5-epimerase: Nmul_A0267.
Step 4: dTDP-4-dehydro-beta-L-rhamnose => dTDP-L-rhamnose. dTDP-L-rhamnose + NADP+ <=> dTDP-4-dehydro-beta-L-rhamnose + NADPH + H+ (R02777, EC 1.1.1.133). Catalysed by dTDP-4-dehydrorhamnose reductase: Nmul_A0265.

This pathway is Polyketide sugar unit biosynthesis - Nitrosospira multiformis.
KEGG pathway nmu00523
Class: Metabolism > Metabolism of terpenoids and polyketides

[Modules complete in this genome]
* dTDP-L-Rha biosynthesis, Glc-1P => dTDP-L-Rha (M00793)
